Nitrogen metabolism - Oncorhynchus gorbuscha (pink salmon)
KEGG pathway ogo00910
Organism: Oncorhynchus gorbuscha (pink salmon) (Eukaryotes > Animals > Fishes > other Teleostei)
The steps and any description are KEGG's general ones. This genome's genes are matched to them by orthology.
Class: Metabolism > Energy metabolism

The biological process of the nitrogen cycle is a complex interplay among different microorganisms catalyzing different reactions, where nitrogen is found in various oxidation states ranging from +5 in nitrate to -3 in ammonia. The core nitrogen cycle involves four reduction pathways and two oxidation pathways. Nitrogen fixation is the process of reducing atmospheric molecular nitrogen to ammonia, a biologically useful reduced form incorporated into amino acids and other vital compounds. The ability of fixing atmospheric nitrogen by the nitrogenase enzyme complex is present in restricted prokaryotes (diazotrophs). The other reduction pathways are assimilatory nitrate reduction and dissimilatory nitrate reduction both for conversion to ammonia, and denitrification. Denitrification is a respiration in which nitrate or nitrite is reduced as a terminal electron acceptor under low oxygen or anoxic conditions, producing gaseous nitrogen compounds (N2, NO and N2O) to the atmosphere. The two oxidation pathways are nitrification and anaerobic ammonium oxidation (anammox). Nitrification is the oxidation of ammonia (NH3) with oxygen into nitrite followed by the oxidation of nitrite into nitrate. The first step is performed by ammonia-oxidizing microorganisms (e.g., Nitrosomonas and Nitrosococcus) and the second step by nitrite-oxidizing microorganisms (e.g., Nitrobacter). Anammox is a biochemical process of oxidizing ammonium (NH4+) into dinitrogen gas (N2) using nitrite as an electron acceptor. It occurs in the anammoxosome, a membrane bound compartment inside the cytoplasm, of anammox bacteria (e.g., Planctomycetes).

Reactions:
- Ammonia => Carbamoyl phosphate. 2 ATP + Ammonia + CO2 + H2O <=> 2 ADP + Orthophosphate + Carbamoyl phosphate (R00149, EC 6.3.4.16). Catalysed by carbamoyl-phosphate synthase (ammonia): cps1 (124044011).
- Ammonia => L-Glutamine. ATP + L-Glutamate + Ammonia <=> ADP + Orthophosphate + L-Glutamine (R00253, EC 6.3.1.2). Catalysed by glutamine synthetase: glulb (123997958), 124009593, 124037123, 124041800, 124048910.
- L-Glutamate <=> Ammonia. L-Glutamate + NAD+ + H2O <=> 2-Oxoglutarate + Ammonia + NADH + H+ (R00243, EC 1.4.1.3). Catalysed by glutamate dehydrogenase (NAD(P)+): 124038198, 124040063, 124041333, 124048135.
- L-Glutamate <=> Ammonia. L-Glutamate + NADP+ + H2O <=> 2-Oxoglutarate + Ammonia + NADPH + H+ (R00248, EC 1.4.1.3). Catalysed by glutamate dehydrogenase (NAD(P)+): 124038198, 124040063, 124041333, 124048135.
- CO2 => HCO3-. HCO3- + H+ <=> CO2 + H2O (R10092, EC 4.2.1.1). Catalysed by carbonic anhydrase: 123998186, 123999597, 124005931, 124009779, 124029013, 124029458, ca6 (124032386), 124033496, 124035093, ca12 (124037360), 124038080, 124040960, 124044979, car15 (124047845); carbonic anhydrase 2: cahz (124009679), 124039728, 124041839; carbonic anhydrase 4: 123992754, 124000634, 124000788, 124004925, 124009195, 124009196, 124009217, 124009263, 124009283, 124014907, 124015399.

Compounds on the reference map, across all species:
Oxygen; CO2; Ammonia; L-Glutamate; Formate; L-Glutamine; Nitrite; Carbamoyl phosphate; Hydroxylamine; Nitrate; HCO3-; Formamide; Nitric oxide; Nitrogen; Nitrile; Nitrous oxide; Cyanate; Carbamate; Hydrazine; Nitroalkane

Related pathways:
- Arginine biosynthesis; Alanine, aspartate and glutamate metabolism; Glyoxylate and dicarboxylate metabolism
